NAD(+) biosynthesis in Mohoua ochrocephala

Class: Cofactor biosynthesis. Proteins placed by automatic annotation (unreviewed entries).

Sub-pathway: nicotinamide D-ribonucleotide from 5-phospho-alpha-D-ribose 1-diphosphate and nicotinamide
Step 1 of 1: nicotinamide phosphoribosyltransferase (EC 2.4.2.12). Genes: Nampt (MOHOCH_R12846, A0A7K7WZH9)
  beta-nicotinamide D-ribonucleotide + diphosphate = 5-phospho-alpha-D-ribose 1-diphosphate + nicotinamide + H(+) [RHEA:16149]

Sub-pathway: nicotinate D-ribonucleotide from nicotinate
Step 1 of 1: nicotinate phosphoribosyltransferase (EC 6.3.4.21). Genes: Naprt (MOHOCH_R05731, A0A7K7X6L2)
  5-phospho-alpha-D-ribose 1-diphosphate + nicotinate + ATP + H2O = nicotinate beta-D-ribonucleotide + ADP + phosphate + diphosphate [RHEA:36163]

Sub-pathway: deamido-NAD(+) from nicotinate D-ribonucleotide
Step 1 of 1: nicotinate-nucleotide adenylyltransferase (EC 2.7.7.18); nicotinamide-nucleotide adenylyltransferase (EC 2.7.7.1). Genes: Nmnat3 (MOHOCH_R12335, A0A7K7X4C0), Nmnat1 (MOHOCH_R00270, A0A7K7XMB7)
  nicotinate beta-D-ribonucleotide + ATP + H(+) = deamido-NAD(+) + diphosphate [RHEA:22860]
  beta-nicotinamide D-ribonucleotide + ATP + H(+) = diphosphate + NAD(+) [RHEA:21360]

Not placed at a step:
Other members. Genes: Nadsyn1 (MOHOCH_R08508, A0A7K7XFY1), Qprt (MOHOCH_R09833, A0A7K7XMF9)
